Urea cycle in Comamonas testosteroni

Class: Nitrogen metabolism. Proteins placed by automatic annotation (unreviewed entries).

Sub-pathway: L-ornithine and urea from L-arginine
Step 1 of 1: arginase (EC 3.5.3.1). Genes: rocF (NCTC10698_04622, A0A0L7MIZ4), rocF (DZC30_06250, A0A373FPA9)
  L-arginine + H2O = urea + L-ornithine [RHEA:20569]
